Organism: Micromonospora sediminicola. Proteins placed by automatic annotation (unreviewed entries).

Other members. Genes: GA0070622_6100 (A0A1A9BHI9)

Pathway: GDP-alpha-D-mannose biosynthesis (nucleotide-sugar biosynthesis) in Micromonospora sediminicola.
